One subsystem of KBase model GCF_000969965.1, a genome-scale metabolic model of Methanosarcina sp. WWM596: 29 reactions and 16 genes.
The model file names no subsystems; reactions are grouped by the subsystem or pathway that their identifiers have in BiGG, VMH, KEGG or MetaCyc, so a group may be only a fragment of its pathway.

1. S-Adenosyl-L-methionine:precorrin-4 C20-methyltransferase, EC 2.1.1.130
   S-Adenosyl-L-methionine + Precorrin 2 <-> S-Adenosyl-homocysteine + H+ + Precorrin 3A  (cytosol)
   Genes: MSWHS_RS11250

2. cobalt-precorrin-4 methyltransferase, EC 2.1.1.133
   S-Adenosyl-L-methionine + Cobalt-precorrin 4 <-> S-Adenosyl-homocysteine + H+ + Cobalt-precorrin 5  (cytosol)
   Genes: MSWHS_RS11255

3. S-adenosyl-L-methionine:precorrin-4 C11 methyltransferase, EC 2.1.1.133
   S-Adenosyl-L-methionine + Precorrin 4 <-> S-Adenosyl-homocysteine + H+ + Precorrin 5  (cytosol)
   Genes: MSWHS_RS11255

4. S-Adenosyl-L-methionine:precorrin-3B C17-methyltransferase, EC 2.1.1.131
   S-Adenosyl-L-methionine + Precorrin 3B <-> S-Adenosyl-homocysteine + 2 H+ + Precorrin 4  (cytosol)
   Genes: cobJ

5. precorrin-3B C17-methyltransferase, EC 2.1.1.131
   S-Adenosyl-L-methionine + Cobalt-precorrin 3 <-> S-Adenosyl-homocysteine + Cobalt-precorrin 4  (cytosol)
   Genes: cobJ

6. 5-aminolevulinate hydro-lyase (adding 5-aminolevulinate and cyclizing; porphobilinogen-forming), EC 4.2.1.24
   2 5-Aminolevulinate -> 2 H2O + H+ + Porphobilinogen  (cytosol)
   Genes: hemB

7. porphobilinogen:(4-[2-carboxyethyl]-3-[carboxymethyl]pyrrol-2-yl)methyltransferase (hydrolysing), EC 2.5.1.61, 4.3.1.8
   H2O + 4 Porphobilinogen -> 4 NH3 + Hydroxymethylbilane  (cytosol)
   Genes: hemC

8. Hydroxymethylbilane hydro-lyase(cyclizing), EC 4.2.1.75
   Hydroxymethylbilane <-> H2O + UroporphyrinogenIII  (cytosol)
   Genes: MSWHS_RS15750

9. Uroporphyrinogen-III carboxy-lyase, EC 4.1.1.37
   4 H+ + UroporphyrinogenIII -> 4 CO2 + CoproporphyrinogenIII  (cytosol)

10. L-threonine-O-3-phosphate carboxy-lyase, EC 4.1.1.81
   H+ + L-Threonine phosphate -> CO2 + (R)-1-Aminopropan-2-yl phosphate  (cytosol)
   Genes: cobD

11. adenosylcobyric acid:(R)-1-aminopropan-2-yl phosphate ligase, EC 6.3.1.10
   ATP + (R)-1-Aminopropan-2-yl phosphate + Adenosylcobyric acid <-> ADP + Phosphate + H+ + Adenosyl cobinamide phosphate  (cytosol)
   Genes: MSWHS_RS13715

12. Adenosyl cobinamide phosphate guanyltransferase, EC 2.7.7.62
   GTP + Adenosyl cobinamide phosphate -> PPi + H+ + Adenosylcobinamide-GDP  (cytosol)

13. Adenosylcobalamin 5'-phosphate synthase, EC 2.7.8.26
   alpha-Ribazole + Adenosylcobinamide-GDP <-> H+ + GMP + Calomide  (cytosol)
   Genes: cobS

14. (S)-4-Amino-5-oxopentanoate 4,5-aminomutase, EC 5.4.3.8
   5-Aminolevulinate <-> L-Glutamate1-semialdehyde  (cytosol)
   Genes: hemL

15. L-glutamate-semialdehyde: NADP+ oxidoreductase(L-glutamyl-tRNA(Glu)-forming), EC 1.2.1.70
   NADPH + H+ + L-Glutamyl-tRNA-Glu <-> NADP + L-Glutamate1-semialdehyde + tRNA-Glu  (cytosol)
   Genes: hemA

16. L-Glutamate:tRNA(Glu) ligase (AMP-forming), EC 6.1.1.17, 6.1.1.24
   ATP + L-Glutamate + tRNA-Glu -> PPi + AMP + H+ + L-Glutamyl-tRNA-Glu  (cytosol)
   Genes: MSWHS_RS12440

17. adenosylcobyric acid synthase (glutamine-hydrolysing), EC 6.3.5.10
   4 H2O + 4 ATP + 4 L-Glutamine + Adenosyl cobyrinate diamide <-> 4 ADP + 4 Phosphate + 4 L-Glutamate + 4 H+ + Adenosylcobyric acid  (cytosol)
   Genes: MSWHS_RS16230

18. adenosylcobinamide amidohydrolase, EC 3.5.1.90
   1-Aminopropan-2-ol + Adenosylcobyric acid <-> H2O + Adenosyl cobinamide  (cytosol)
   Genes: cbiZ

19. adenosylcobyric acid:(R)-1-aminopropan-2-ol ligase (ADP-forming), EC 6.3.1.10
   ATP + 1-Aminopropan-2-ol + Adenosylcobyric acid <-> ADP + Phosphate + H+ + Adenosyl cobinamide  (cytosol)
   Genes: MSWHS_RS13715

20. Adenosyl cobinamide kinase, EC 2.7.1.156
   ATP + Adenosyl cobinamide -> ADP + H+ + Adenosyl cobinamide phosphate  (cytosol)

21. precorrin-8X methylmutase, EC 5.4.1.2, 5.4.99.60
   2 H+ + Cobalt-precorrin 8 <-> Cobyrinate  (cytosol)
   Genes: MSWHS_RS11275

22. Nicotinate-nucleotide:dimethylbenzimidazole phospho-D-ribosyltransferase, EC 2.4.2.21
   Nicotinate ribonucleotide + Dimethylbenzimidazole <-> H+ + Niacin + alpha-Ribazole 5'-phosphate  (cytosol)
   Genes: cobT

23. alpha-ribazole 5-phosphate phosphatase, EC 3.1.3.73
   H2O + alpha-Ribazole 5'-phosphate -> Phosphate + alpha-Ribazole  (cytosol)

24. Precorrin 8X 11,12-methylmutase, EC 5.4.1.2, 5.4.99.61
   3 H+ + Precorrin 8 <-> Hydrogenobyrinate  (cytosol)
   Genes: MSWHS_RS11275

25. ATP:cobinamide Cobeta-adenosyltransferase, EC 2.5.1.17
   ATP + H+ + Cobinamide -> Triphosphate + Adenosyl cobinamide  (cytosol)

26. Protoporphyrinogen-IX:oxygen oxidoreductase, EC 1.3.3.4
   3 O2 + 2 ProtoporphyrinogenIX -> 6 H2O + 2 Protoporphyrin  (cytosol)

27. protoheme ferro-lyase (protoporphyrin-forming), EC 4.99.1.1
   Protoporphyrin + Fe2+ -> Heme + 2 H+  (cytosol)

28. S-Adenosyl-L-methionine:uroporphyrin-III C-methyltransferase, EC 1.3.1.76
   NAD + Precorrin 2 -> NADH + 2 H+ + Sirohydrochlorin  (cytosol)

29. S-Adenosyl-L-methionine:uroporphyrin-III C-methyltransferase, EC 4.99.1.4
   Sirohydrochlorin + Fe2+ -> 2 H+ + Siroheme  (cytosol)

Subsystem: Porphyrin and chlorophyll metabolism